A KEGG organism pathway
Organism: Populus nigra (Lombardy poplar) (Eukaryotes > Plants > Eudicots > Willow family)
Projected from a reference pathway through KEGG orthologs, so not all of it need apply to this organism.

Reaction sequence 1:
Step 1: Acetyl-CoA + Oxaloacetate <=> Citrate. Citrate + CoA <=> Acetyl-CoA + H2O + Oxaloacetate (R00351, EC 2.3.3.1). Catalysed by citrate synthase: 133674222, 133677467, 133683110.
Step 2: Citrate <=> cis-Aconitate. Citrate <=> cis-Aconitate + H2O (R01325, EC 4.2.1.3). Catalysed by aconitate hydratase: 133673508, 133682502, 133692482, 133694007.
Step 3: cis-Aconitate <=> Isocitrate. Isocitrate <=> cis-Aconitate + H2O (R01900, EC 4.2.1.3). Catalysed by aconitate hydratase: 133673508, 133682502, 133692482, 133694007.
Step 4: Isocitrate => Glyoxylate. Isocitrate <=> Succinate + Glyoxylate (R00479, EC 4.1.3.1). Catalysed by isocitrate/methylisocitrate lyase: 133671272, 133672429.
Step 5: Acetyl-CoA + Glyoxylate <=> (S)-Malate. (S)-Malate + CoA <=> Acetyl-CoA + H2O + Glyoxylate (R00472, EC 2.3.3.9). Catalysed by malate synthase: 133676084.
Step 6: (S)-Malate <=> Oxaloacetate. (S)-Malate + NAD+ <=> Oxaloacetate + NADH + H+ (R00342, EC 1.1.1.37). Catalysed by malate dehydrogenase: 133690728, 133691642, 133695842, 133705164; malate dehydrogenase: 133670497, 133671416, 133672924, 133673448, 133679076, 133680979, 133699758, 133700224, 133703142.

Reaction sequence 2:
Step 1: D-Ribulose 1,5-bisphosphate => 2-Phosphoglycolate + 3-Phospho-D-glycerate. D-Ribulose 1,5-bisphosphate + Oxygen <=> 3-Phospho-D-glycerate + 2-Phosphoglycolate (R03140, EC 4.1.1.39). Catalysed by ribulose-bisphosphate carboxylase small chain: 133671320, 133674104, 133699595.
Step 2: 2-Phosphoglycolate => Glycolate. 2-Phosphoglycolate + H2O <=> Glycolate + Orthophosphate (R01334, EC 3.1.3.18). Catalysed by phosphoglycolate phosphatase: 133677368, 133698012, 133704894.
Step 3: Glycolate + Oxygen <=> Glyoxylate + Hydrogen peroxide (R00475, EC 1.1.3.15). Catalysed by (S)-2-hydroxy-acid oxidase: 133675952, 133699493, 133702091, 133702093, 133703454.
Step 4: Hydrogen peroxide => Oxygen. 2 Hydrogen peroxide <=> Oxygen + 2 H2O (R00009, EC 1.11.1.6). Catalysed by catalase: 133691243, 133694976, 133695452.
Step 5: From the product of step 3: Glyoxylate + L-Glutamate => 2-Oxoglutarate + Glycine. Glycine + 2-Oxoglutarate <=> Glyoxylate + L-Glutamate (R00372, EC 2.6.1.4, 2.6.1.44). Catalysed by alanine-glyoxylate transaminase / (R)-3-amino-2-methylpropionate-pyruvate transaminase: 133672539, 133677458, 133688980; alanine-glyoxylate transaminase / serine-glyoxylate transaminase / serine-pyruvate transaminase: 133679869, 133705261; glutamate--glyoxylate aminotransferase: 133697272, 133704963.
Alternative to step 5: Glyoxylate => Glycine. L-Alanine + Glyoxylate <=> Pyruvate + Glycine (R00369, EC 2.6.1.44). Catalysed by alanine-glyoxylate transaminase / (R)-3-amino-2-methylpropionate-pyruvate transaminase: 133672539, 133677458, 133688980; alanine-glyoxylate transaminase / serine-glyoxylate transaminase / serine-pyruvate transaminase: 133679869, 133705261; glutamate--glyoxylate aminotransferase: 133697272, 133704963.
Step 6: Glycine => L-Serine. 5,10-Methylenetetrahydrofolate + Glycine + H2O <=> Tetrahydrofolate + L-Serine (R00945, EC 2.1.2.1). Catalysed by glycine hydroxymethyltransferase: 133670844, 133671240, 133681063, 133689308, 133692074, 133692451, 133694585, 133698026, 133705481.
Step 7: L-Serine + Glyoxylate <=> Hydroxypyruvate + Glycine (R00588, EC 2.6.1.45). Catalysed by alanine-glyoxylate transaminase / serine-glyoxylate transaminase / serine-pyruvate transaminase: 133679869, 133705261.
Step 8: Hydroxypyruvate => D-Glycerate. D-Glycerate + NAD+ <=> Hydroxypyruvate + NADH + H+ (R01388, EC 1.1.1.29, 1.1.1.81). Catalysed by glycerate dehydrogenase: 133698369; glyoxylate/hydroxypyruvate reductase: 133676997, 133681882, 133691610, 133700752. Alternatively: D-Glycerate + NADP+ <=> Hydroxypyruvate + NADPH + H+ (R01392, EC 1.1.1.79, 1.1.1.81). Catalysed by glyoxylate/hydroxypyruvate reductase: 133676997, 133681882, 133691610, 133700752; glyoxylate/succinic semialdehyde reductase: 133681798, 133701795.
Step 9: D-Glycerate => 3-Phospho-D-glycerate. ATP + D-Glycerate <=> ADP + 3-Phospho-D-glycerate (R01514, EC 2.7.1.31). Catalysed by D-glycerate 3-kinase: 133672043, 133700370.
Step 10: From the product of step 7: Glycine => Ammonia. Glycine + Tetrahydrofolate + NAD+ <=> 5,10-Methylenetetrahydrofolate + Ammonia + CO2 + NADH + H+ (R01221, EC 1.4.1.27). Catalysed by glycine cleavage system P protein (glycine dehydrogenase): 133687792; dihydrolipoyl dehydrogenase: 133695684, 133704519, 133705870; glycine cleavage system T protein (aminomethyltransferase): 133699169, 133703398; glycine cleavage system H protein: 133678027.

Further reactions:
Acetyl-CoA => Acetoacetyl-CoA. 2 Acetyl-CoA <=> CoA + Acetoacetyl-CoA (R00238, EC 2.3.1.9). Catalysed by acetyl-CoA C-acetyltransferase: 133683163, 133689126.
Formate <=> CO2. Formate + NAD+ <=> H+ + CO2 + NADH (R00519, EC 1.17.1.9). Catalysed by formate dehydrogenase: 133682876.
Oxalate => Oxalyl-CoA. ATP + Oxalate + CoA <=> AMP + Diphosphate + Oxalyl-CoA (R01558, EC 6.2.1.8). Catalysed by oxalate---CoA ligase: 133675956, 133683396.
Glycolate <=> Glyoxylate. Glycolate + NADP+ <=> Glyoxylate + NADPH + H+ (R00465, EC 1.1.1.79). Catalysed by glyoxylate/hydroxypyruvate reductase: 133676997, 133681882, 133691610, 133700752; glyoxylate/succinic semialdehyde reductase: 133681798, 133701795.
Glycolate <=> Glyoxylate. Glycolate + NAD+ <=> Glyoxylate + NADH + H+ (R00717, EC 1.1.1.29). Catalysed by glycerate dehydrogenase: 133698369.
L-Glutamate => L-Glutamine. ATP + L-Glutamate + Ammonia <=> ADP + Orthophosphate + L-Glutamine (R00253, EC 6.3.1.2). Catalysed by glutamine synthetase: 133671691, 133673520, 133676164, 133678748, 133695395, 133697427, 133699565, 133705260.
L-Glutamine + 2-Oxoglutarate => L-Glutamate. 2 L-Glutamate + 2 Oxidized ferredoxin <=> L-Glutamine + 2-Oxoglutarate + 2 Reduced ferredoxin + 2 H+ (R00021, EC 1.4.7.1). Catalysed by glutamate synthase (ferredoxin): 133677443, 133689566.
Acetate => Acetyl-CoA. ATP + Acetate + CoA <=> AMP + Diphosphate + Acetyl-CoA (R00235, EC 6.2.1.1). Catalysed by acetyl-CoA synthetase: 133682500; acetate/butyrate---CoA ligase: 133704591.
N-Formylderivatives => Formate. Formamide + H2O <=> Formate + Ammonia (R00524, EC 3.5.1.49). Catalysed by formamidase: 133694972.
N-Formylderivatives => Formate. 10-Formyltetrahydrofolate + H2O <=> Formate + Tetrahydrofolate (R00944, EC 3.5.1.10). Catalysed by formyltetrahydrofolate deformylase: 133673450, 133701625.

This pathway is Glyoxylate and dicarboxylate metabolism - Populus nigra (Lombardy poplar).
KEGG pathway pnz00630
Class: Metabolism > Carbohydrate metabolism

Modules complete in this genome:
Glyoxylate cycle (M00012)
Glycine cleavage system (M00621)
